Urea degradation in Fulvimarina manganoxydans

Class: Nitrogen metabolism. Proteins placed by automatic annotation (unreviewed entries).

Sub-pathway: CO(2) and NH(3) from urea (urease route)
Step 1 of 1: urease (EC 3.5.1.5). Genes: ureC (SAMN06297251_101406, A0A1W1YKC8), ureA (SAMN06297251_11120, A0A1W2CRZ8), ureB (SAMN06297251_1324, A0A1W2ES30)
  urea + 2 H2O + H(+) = hydrogencarbonate + 2 NH4(+) [RHEA:20557]
